Carbohydrate-active enzymes of one genome, by CAZy family (locus or protein name [GenBank protein]).
Glycoside Hydrolases (GH) in 21 proteins; GlycosylTransferases (GT) in 24 proteins; Carbohydrate Esterases (CE) in 3 proteins; Carbohydrate-Binding Modules (CBM) in 4 proteins

GH1
  STO1_002450 (BglA) [BBA07849.1]
  STO1_010280 (LacG) [BBA08632.1]
GH13
  STO1_006610 (AmY) [BBA08265.1]
  STO1_003180 (DexB) [BBA07922.1]
  STO1_015620 (TreC) [BBA09166.1]
  STO1_014760 [BBA09080.1]
GH20
  STO1_000990 [BBA07703.1]
GH23
  STO1_007090 [BBA08313.1]
  STO1_009960 [BBA08600.1]
GH25
  STO1_010530 [BBA08657.1]
GH29
  STO1_000940 [BBA07698.1]
GH32
  STO1_004430 [BBA08047.1]
GH35
  STO1_017710 (BgaC) [BBA09375.1]
GH36
  STO1_014800 [BBA09084.1]
GH38
  STO1_000970 [BBA07701.1]
GH73
  STO1_011500 (LytB) [BBA08754.1]
GH92
  STO1_000950 [BBA07699.1]
GH125
  STO1_000960 [BBA07700.1]
GT2
  STO1_006740 (Cps23fu_1) [BBA08278.1]
  STO1_003300 [BBA07934.1]
  STO1_013050 [BBA08909.1]
  STO1_001180 (AmsE) [BBA07722.1]
GT4
  STO1_010960 [BBA08700.1]
  STO1_004120 (GtfA) [BBA08016.1]
  STO1_003270 [BBA07931.1]
  STO1_003260 [BBA07930.1]
  STO1_010970 [BBA08701.1]
GT5
  STO1_009170 (GlgA) [BBA08521.1]
GT8
  STO1_004130 (GtfB) [BBA08017.1]
  STO1_004060 [BBA08010.1]
  STO1_004050 [BBA08009.1]
GT28
  STO1_005620 (MurG) [BBA08166.1]
GT35
  STO1_017120 [BBA09316.1]
GT51
  STO1_016500 [BBA09254.1]
  STO1_003440 [BBA07948.1]
  STO1_017070 [BBA09311.1]
GT81
  STO1_007550 [BBA08359.1]
GT113
  STO1_003350 [BBA07939.1]
GT119
  STO1_011070 (FtsW) [BBA08711.1]
  STO1_006150 [BBA08219.1]
GT121
  STO1_014750 [BBA09079.1]
GT125
  STO1_003320 (fragment) [BBA07936.1]
CE4
  STO1_012550 [BBA08859.1]
CE7
  STO1_013800 [BBA08984.1]
CE9
  STO1_016730 (NagA) [BBA09277.1]
CBM32+GH85
  STO1_015450 [BBA09149.1]
CBM41+CBM48+GH13
  STO1_009110 (PulA) [BBA08515.1]
CBM48+GH13
  STO1_009140 (GlgB) [BBA08518.1]

Name of this entry: Streptococcus oralis subsp. tigurinus osk_001.